Chorismate biosynthesis in Hassallia byssoidea VB512170

Class: Metabolic intermediate biosynthesis. Proteins placed by automatic annotation (unreviewed entries).

Sub-pathway: chorismate from D-erythrose 4-phosphate and phosphoenolpyruvate
Step 1 of 7: 3-deoxy-7-phosphoheptulonate synthase (EC 2.5.1.54). Genes: PI95_014025 (A0A846H7N6)
  D-erythrose 4-phosphate + phosphoenolpyruvate + H2O = 7-phospho-2-dehydro-3-deoxy-D-arabino-heptonate + phosphate [RHEA:14717]
Step 2 of 7: 3-dehydroquinate synthase (EC 4.2.3.4). Genes: aroB (PI95_012215, A0A846H9B5)
  7-phospho-2-dehydro-3-deoxy-D-arabino-heptonate = 3-dehydroquinate + phosphate [RHEA:21968]
Step 3 of 7: 3-dehydroquinate dehydratase (EC 4.2.1.10). Genes: aroQ (PI95_013195, A0A846H880)
  3-dehydroquinate = 3-dehydroshikimate + H2O [RHEA:21096]
Step 4 of 7: shikimate dehydrogenase (NADP(+)) (EC 1.1.1.25). Genes: aroE (PI95_030925, A0A846HHI2)
  shikimate + NADP(+) = 3-dehydroshikimate + NADPH + H(+) [RHEA:17737]
Step 5 of 7: shikimate kinase (EC 2.7.1.71). Genes: aroK (PI95_026480, A0A846HFW0)
  shikimate + ATP = 3-phosphoshikimate + ADP + H(+) [RHEA:13121]
Step 6 of 7: 3-phosphoshikimate 1-carboxyvinyltransferase (EC 2.5.1.19). Genes: aroA (PI95_008560, A0A846H6L3)
  3-phosphoshikimate + phosphoenolpyruvate = 5-O-(1-carboxyvinyl)-3-phosphoshikimate + phosphate [RHEA:21256]
Step 7 of 7: chorismate synthase (EC 4.2.3.5). Genes: aroC (PI95_019755, A0A846HDQ9)
  5-O-(1-carboxyvinyl)-3-phosphoshikimate = chorismate + phosphate [RHEA:21020]
